CTP biosynthesis via salvage pathway in Cisticola juncidis

Class: Pyrimidine metabolism. Proteins placed by automatic annotation (unreviewed entries).

Sub-pathway: CTP from cytidine
Step 1 of 3: uridine/cytidine kinase (EC 2.7.1.48). Genes: Uck1 (CISJUN_R12599, A0A7L1QK26), Uckl1_1 (CISJUN_R03147, A0A7L1QRZ3), Uck2 (CISJUN_R11993, A0A7L1R1F3)
  uridine + ATP = UMP + ADP + H(+) [RHEA:16825]
  cytidine + ATP = CMP + ADP + H(+) [RHEA:24674]
